Carbohydrate metabolism > starch metabolism > biosynthesis > plastidial phosphoglucomutase
Cucumis sativus L., MapMan bin assignment (PLAZA 5.0)

Identifier: 3.2.2.2
Parent bin: Carbohydrate metabolism > starch metabolism > biosynthesis

Genes assigned to this bin (1):
- CsaV3_5G005570
